Organism: Malus domestica
Source: MapMan bin assignment (PLAZA 5.0)

Genes assigned to this bin (4):
MD03G1156600, MD11G1174100, MD03G1274100, MD11G1296400

MapMan bin: Phytohormone action > brassinosteroid > perception and signal transduction > protein phosphatase (BSU/BSL)
Identifier: 11.3.2.2
Parent bin: Phytohormone action > brassinosteroid > perception and signal transduction
